Mycobacterium sp. 3/86Rv

Carbohydrate-active enzymes of this genome, by CAZy family (locus or protein name [GenBank protein]).
Taxonomy ID: 2041046
Lineage: cellular organisms; Bacteria; Bacillati; Actinomycetota; Actinomycetes; Mycobacteriales; Mycobacteriaceae; Mycobacterium; unclassified Mycobacterium
Glycoside Hydrolases (GH) in 28 proteins; GlycosylTransferases (GT) in 42 proteins; Carbohydrate Esterases (CE) in 15 proteins; Carbohydrate-Binding Modules (CBM) in 5 proteins

GH3 (2): CP498_01385 [ATI66270.1]; CP498_01115 [ATI66219.1]
GH5 (1): CP498_16560 [ATI68747.1]
GH6 (1): CP498_00435 [ATI66105.1]
GH12 (1): CP498_06130 (fragment) [ATI67031.1]
GH13 (4): CP498_07385 [ATI67245.1]; CP498_00790 (TreS) [ATI66164.1]; CP498_13240 [ATI68208.1]; CP498_08600 (TreY) [ATI67453.1]
GH15 (1): CP498_12840 [ATI69722.1]
GH16 (1): CP498_01795 [ATI66340.1]
GH38 (1): CP498_03615 (fragment) [ATI69499.1]
GH57 (1): CP498_16200 [ATI68686.1]
GH65 (2): CP498_10775 (OtsB) [ATI67813.1]; CP498_18170 [ATI69008.1]
GH76 (1): CP498_02040 [ATI66382.1]
GH77 (1): CP498_09645 (MalQ) [ATI69647.1]
GH92 (1): CP498_03250 [ATI66577.1]
GH183 (2): CP498_09540 [ATI67607.1]; CP498_19735 [ATI69916.1]
GHnc (6): CP498_06860 [ATI67153.1]; CP498_13120 [ATI68191.1]; CP498_10205 [ATI69660.1]; CP498_05725 [ATI66976.1]; CP498_12755 [ATI68136.1]; CP498_13570 [ATI68262.1]
GT1 (4): CP498_14655 [ATI68438.1]; CP498_08395 [ATI67419.1]; CP498_08405 [ATI67421.1]; CP498_15825 [ATI68626.1]
GT2 (12): CP498_15795 [ATI68623.1]; CP498_11050 (LnT) [ATI69676.1]; CP498_20165 [ATI69314.1]; CP498_17420 [ATI69851.1]; CP498_08360 [ATI67415.1]; CP498_03875 (MftF) [ATI66680.1]; CP498_19305 [ATI69194.1]; CP498_20270 [ATI69331.1]; CP498_20145 [ATI69310.1]; CP498_08370 [ATI69613.1]; CP498_08330 [ATI67409.1]; CP498_02990 (fragment) [ATI69481.1]
GT4 (8): CP498_02685 (MshA) [ATI66489.1]; CP498_16205 [ATI68687.1]; CP498_03080 [ATI66555.1]; CP498_11685 [ATI67961.1]; CP498_09550 [ATI67608.1]; CP498_06755 [ATI67135.1]; CP498_14035 [ATI68343.1]; CP498_01315 [ATI66256.1]
GT20 (1): CP498_18590 [ATI69074.1]
GT28 (1): CP498_11575 (MurG) [ATI67944.1]
GT35 (1): CP498_07390 [ATI67246.1]
GT39 (1): CP498_05615 [ATI69545.1]
GT51 (1): CP498_00370 [ATI69413.1]
GT53 (3): CP498_20200 [ATI69319.1]; CP498_20205 [ATI69320.1]; CP498_20210 [ATI69321.1]
GT81 (1): CP498_06735 [ATI67131.1]
GT83 (1): CP498_08910 [ATI69630.1]
GT85 (1): CP498_20195 [ATI69318.1]
GT87 (2): CP498_06495 (PimE) [ATI67090.1]; CP498_11645 [ATI67955.1]
GT89 (1): CP498_20255 [ATI69933.1]
GT119 (2): CP498_11580 (FtsW) [ATI67945.1]; CP498_00195 (RodA) [ATI66066.1]
GTnc (2): CP498_14310 [ATI68385.1]; CP498_08400 [ATI67420.1]
CE1 (6): CP498_20250 [ATI69329.1]; CP498_00805 [ATI66167.1]; CP498_10215 [ATI67716.1]; CP498_05285 (fragment) [ATI66910.1]; CP498_05290 (fragment) [ATI66911.1]; CP498_20245 [ATI69328.1]
CE4 (1): CP498_06165 [ATI67038.1]
CE5 (5): CP498_18410 [ATI69877.1]; CP498_18405 [ATI69046.1]; CP498_12275 [ATI68056.1]; CP498_09565 [ATI67611.1]; CP498_19830 [ATI69267.1]
CE9 (1): CP498_17785 (NagA) [ATI68948.1]
CE14 (2): CP498_06570 (MshB) [ATI67102.1]; CP498_06070 (McA) [ATI67022.1]
CBM2 (1): CP498_06115 (fragment) [ATI67028.1]
CBM13 (1): CP498_07875 [ATI67332.1]
CBM48+GH13 (2): CP498_07380 [ATI67244.1]; CP498_08605 (GlgX) [ATI69619.1]
CBM50+CBM50 (1): CP498_07150 [ATI67203.1]